Pathway: Cyanoamino acid metabolism - Corynebacterium breve
KEGG pathway cbre00460
Organism: Corynebacterium breve (Prokaryotes > Bacteria > Actinomycetota > Corynebacterium)
Projected from a reference pathway through KEGG orthologs, so not all of it need apply to this organism.
Class: Metabolism > Metabolism of other amino acids

Reactions:
- L-Asparagine => L-Aspartate. L-Asparagine + H2O <=> L-Aspartate + Ammonia (R00485, EC 3.5.1.1). Catalysed by L-asparaginase: QP027_07420.
- Dhurrin => (S)-4-Hydroxymandelonitrile. Dhurrin + H2O <=> (S)-4-Hydroxymandelonitrile + beta-D-Glucose (R10035, EC 3.2.1.21). Catalysed by beta-glucosidase: QP027_00755, QP027_12115.
- Glycine <=> L-Serine. 5,10-Methylenetetrahydrofolate + Glycine + H2O <=> Tetrahydrofolate + L-Serine (R00945, EC 2.1.2.1). Catalysed by glycine hydroxymethyltransferase: glyA (QP027_03660).
- Prunasin => Mandelonitrile. Prunasin + H2O <=> Mandelonitrile + D-Glucose (R02558, EC 3.2.1.21). Catalysed by beta-glucosidase: QP027_00755, QP027_12115.
- Amygdalin => Prunasin. Prunasin + D-Glucose <=> Amygdalin + H2O (R02985, EC 3.2.1.21). Catalysed by beta-glucosidase: QP027_00755, QP027_12115.
- Lotaustralin => (2R)-2-Hydroxy-2-methylbutanenitrile. Lotaustralin + H2O <=> (2R)-2-Hydroxy-2-methylbutanenitrile + beta-D-Glucose (R10039, EC 3.2.1.21). Catalysed by beta-glucosidase: QP027_00755, QP027_12115.
- Linamarin => Acetone cyanohydrin. Linamarin + H2O <=> Acetone cyanohydrin + beta-D-Glucose (R10040, EC 3.2.1.21). Catalysed by beta-glucosidase: QP027_00755, QP027_12115.
